Organism: Luteimonas wenzhouensis. Proteins placed by automatic annotation (unreviewed entries).

Member: glucuronate isomerase (EC 5.3.1.12). Genes: uxaC (FQY79_04985, A0A5C5U431)
  D-glucuronate = D-fructuronate [RHEA:13049]
  aldehydo-D-galacturonate = keto-D-tagaturonate [RHEA:27702]

Pathway: pentose and glucuronate interconversion (carbohydrate metabolism) in Luteimonas wenzhouensis.
